Organism: Gallus gallus

Inferred computationally, by protein orthology, from the curated human pathway; names of forms and residue numbers follow that pathway's proteins.

Steps, following the curated links (steps without a link are placed after those that make their inputs):

Step 1: p-CBL:GRB2 binds p-FRS2:activated FGFR2
Equation: p-Y371-CBL:GRB2 [cytosol] + Activated FGFR2:p-FRS2:p-PTPN11 [plasma membrane] -> Activated FGFR2:p-FRS2:p-PTPN11:p-CBL:GRB2 [plasma membrane]
Where:
  p-Y371-CBL:GRB2 = complex of p-Y371-CBL, GRB2-1
  p-Y371-CBL: with O4'-phospho-L-tyrosine at 371
  Activated FGFR2:p-FRS2:p-PTPN11 = complex of Activated FGFR2:p-FRS2, p-Y542,Y580-PTPN11
  Activated FGFR2:p-FRS2 = complex of phospho-FRS2(1-508) {O4'-phospho-L-tyrosine at 436, O4'-phospho-L-tyrosine at 196, O4'-phospho-L-tyrosine at 306, O4'-phospho-L-tyrosine at 349, O4'-phospho-L-tyrosine at 392, O4'-phospho-L-tyrosine at 471}, Activated FGFR2
  Activated FGFR2 = any of Activated FGFR2b homodimer bound to FGF, Activated FGFR2c homodimer bound to FGF
  Activated FGFR2b homodimer bound to FGF = any of Activated FGFR2b long homodimer, Activated FGFR2b short homodimer bound to FGF
  Activated FGFR2b long homodimer = complex of HS, 2 FGFR2b-binding FGFs, 2 p-8Y-FGFR2-3
  HS = heparan sulfate
  FGFR2b-binding FGFs = any of FGF1, FGF3, FGF7, FGF10, FGF22
  p-8Y-FGFR2-3: with O4'-phospho-L-tyrosine at 467, O4'-phospho-L-tyrosine at 587, O4'-phospho-L-tyrosine at 589, O4'-phospho-L-tyrosine at 657, O4'-phospho-L-tyrosine at 658, O4'-phospho-L-tyrosine at 734, O4'-phospho-L-tyrosine at 770, O4'-phospho-L-tyrosine at 780
  Activated FGFR2b short homodimer bound to FGF = complex of HS, 2 FGFR2b-binding FGFs, 2 phospho-Phosphorylated Fibroblast growth factor receptor 2b short (FGFR2)
  phospho-Phosphorylated Fibroblast growth factor receptor 2b short (FGFR2): with O4'-phospho-L-tyrosine at 465, O4'-phospho-L-tyrosine at 585, O4'-phospho-L-tyrosine at 587, O4'-phospho-L-tyrosine at 655, O4'-phospho-L-tyrosine at 656, O4'-phospho-L-tyrosine at 732, O4'-phospho-L-tyrosine at 768, O4'-phospho-L-tyrosine at 777
  Activated FGFR2c homodimer bound to FGF = any of Activated FGFR2c long homodimer, Activated FGFR2c short homodimer bound to FGF
  Activated FGFR2c long homodimer = complex of 2 p-8Y-FGFR2c long (FGFR2), HS, 2 FGFR2c-binding FGFs
  p-8Y-FGFR2c long (FGFR2): with O4'-phospho-L-tyrosine at 466, O4'-phospho-L-tyrosine at 586, O4'-phospho-L-tyrosine at 588, O4'-phospho-L-tyrosine at 656, O4'-phospho-L-tyrosine at 657, O4'-phospho-L-tyrosine at 733, O4'-phospho-L-tyrosine at 769, O4'-phospho-L-tyrosine at 779
  FGFR2c-binding FGFs = any of FGF1, FGF2(143-288), FGF4(31-206), FGF5-1, FGF8-1, FGF9, FGF16, FGF18, FGF20, GalNAc-T178-FGF23(25-251)
  GalNAc-T178-FGF23(25-251): with O-(N-acetylamino)galactosyl-L-threonine at 178
  Activated FGFR2c short homodimer bound to FGF = complex of HS, 2 p-8Y-FGFR2-5, 2 FGFR2c-binding FGFs
  p-8Y-FGFR2-5: with O4'-phospho-L-tyrosine at 464, O4'-phospho-L-tyrosine at 584, O4'-phospho-L-tyrosine at 586, O4'-phospho-L-tyrosine at 654, O4'-phospho-L-tyrosine at 655, O4'-phospho-L-tyrosine at 731, O4'-phospho-L-tyrosine at 767, O4'-phospho-L-tyrosine at 777
  p-Y542,Y580-PTPN11: with O4'-phospho-L-tyrosine at 542, O4'-phospho-L-tyrosine at 580
  Activated FGFR2:p-FRS2:p-PTPN11:p-CBL:GRB2 = complex of p-Y371-CBL:GRB2, Activated FGFR2:p-FRS2:p-PTPN11
PMID: 11997436
Follows, from another pathway: Activated FGFR2 phosphorylates PPTN11
Next: step 2

Step 2: CBL ubiquitinates FRS2 and FGFR2
Equation: Activated FGFR2:p-FRS2:p-PTPN11:p-CBL:GRB2 [plasma membrane] + ubiquitin [cytosol] -> Ub-Activated FGFR2 complex:Ub-p-FRS2 [plasma membrane]
Catalyst: Activated FGFR2:p-FRS2:p-PTPN11:p-CBL:GRB2 [plasma membrane], ubiquitin protein ligase activity (EC 2.3.2.-)
Where:
  ubiquitin = any of UBA52(1-76), ubiquitin (RPS27A), RPS27A(1-76)
  Ub-Activated FGFR2 complex:Ub-p-FRS2 = complex of Activated FGFR2:p-FRS2:p-PTPN11:p-CBL:GRB2, ubiquitin
PMID: 12815057, 11997436

Step 3: Activated ERK1/2 threonine-phosphorylates FGFR2-associated FRS2
Equation: Activated FGFR2:FRS2 [plasma membrane] + 8 ATP [cytosol] -> 8 ADP [cytosol] + Activated FGFR2:p-8T-FRS2 [plasma membrane]
Catalyst: p-T185,Y187 MAPK1 dimer [cytosol], MAP kinase activity (EC 2.7.11.24)
Where:
  Activated FGFR2:FRS2 = complex of FRS2(1-508), Activated FGFR2
  Activated FGFR2:p-8T-FRS2 = complex of phospho-FRS2(2-508) {O-phospho-L-threonine at 132, O-phospho-L-threonine at 135, O-phospho-L-threonine at 138, O-phospho-L-threonine at 376, O-phospho-L-threonine at 452, O-phospho-L-threonine at 455, O-phospho-L-threonine at 458, O-phospho-L-threonine at 463}, Activated FGFR2
  p-T185,Y187 MAPK1 dimer = complex of 2 phospho-MAPK3
  phospho-MAPK3: with O-phospho-L-threonine at 185, O4'-phospho-L-tyrosine at 187
PMID: 12419216, 19652666, 12974390, 18452557
Follows, from another pathway: p-T,Y MAPKs dimerize

Participating genes (sub-pathways included) (24): BRAF, CBL, FGF1, FGF10, FGF16, FGF18, FGF2, FGF20, FGF22, FGF23, FGF3, FGF4, FGF5, FGF8, FGF9, FGFR2, FRS2, Fgf7, GRB2, MAPK3, PTPN11, RPS27A, SPRY2, UBA52

Pathway: Negative regulation of FGFR2 signaling
Reactome R-GGA-5654727

Parent pathway: Signaling by FGFR2
Child pathways:
- Spry regulation of FGF signaling

PMID: 20940169, 12815057, 18452557, 11997436